Threonine and Lysine Metabolism in Tenacibaculum dicentrarchi AY7486TD
Subsystem of EMBL GEMs Tenacibaculum dicentrarchi AY7486TD, a genome-scale metabolic model of Tenacibaculum dicentrarchi AY7486TD. It holds 11 reactions and 12 genes.
The model file names no subsystems; reactions are grouped by the subsystem or pathway that their identifiers have in BiGG, VMH, KEGG or MetaCyc, so a group may be only a fragment of its pathway.

reaction | equation | compartment | EC | gene rule | PMID
Aspartate kinase | L-Aspartate + ATP <=> 4-Phospho-L-aspartate + ADP | cytosol | 2.7.2.4 | WP_058885220.1 or WP_058886030.1 | -
Aspartate-semialdehyde dehydrogenase | L-Aspartate 4-semialdehyde + NADP+ + Phosphate <=> 4-Phospho-L-aspartate + H+ + NADPH | cytosol | 1.2.1.11 | WP_058884009.1 | -
L-allo-threonine dehydrogenase | L-Allo-threonine + NADP+ <=> L-2-Amino-3-oxobutanoate + H+ + NADPH | cytosol | 1.1.1.381 | WP_058884595.1 | -
Homoserine dehydrogenase (NADPH) | L-Homoserine + NADP+ <=> L-Aspartate 4-semialdehyde + H+ + NADPH | cytosol | 1.1.1.3 | WP_058885220.1 | -
Dihydrodipicolinate synthase | L-Aspartate 4-semialdehyde + Pyruvate => 2,3-Dihydrodipicolinate + H+ + 2 H2O | cytosol | - | WP_058884296.1 or WP_058885280.1 | -
Succinyl-diaminopimelate desuccinylase | H2O + N-Succinyl-LL-2,6-diaminoheptanedioate => LL-2,6-Diaminoheptanedioate + Succinate | cytosol | 3.5.1.18 | - | -
Diaminopimelate epimerase | LL-2,6-Diaminoheptanedioate <=> Meso-2,6-Diaminoheptanedioate | cytosol | 5.1.1.7 | WP_058885332.1 | -
Diaminopimelate decarboxylase | Meso-2,6-Diaminoheptanedioate + H+ => CO2 + L-Lysine | cytosol | 4.1.1.20 | WP_058884952.1 | -
Succinyldiaminopimelate transaminase | 2-Oxoglutarate + N-Succinyl-LL-2,6-diaminoheptanedioate <=> L-Glutamate + N-Succinyl-2-L-amino-6-oxoheptanedioate | cytosol | 2.6.1.17 | WP_058884337.1 or WP_058884944.1 | -
Tetrahydrodipicolinate succinylase | H2O + Succinyl-CoA + 2,3,4,5-Tetrahydrodipicolinate => CoA + N-Succinyl-2-L-amino-6-oxoheptanedioate | cytosol | 2.3.1.117 | WP_058884814.1 | -
Threonine synthase | H2O + O-Phospho-L-homoserine => Phosphate + L-Threonine | cytosol | 4.2.3.1 | WP_058885222.1 | -

Genes: WP_058884009.1, WP_058885220.1, WP_058886030.1, WP_058884595.1, WP_058884952.1, WP_058885332.1, WP_058884296.1, WP_058885280.1, WP_058884337.1, WP_058884944.1, WP_058884814.1, WP_058885222.1